Organism: Pseudomonas flexibilis. Proteins placed by automatic annotation (unreviewed entries).

Sub-pathway: (R)-lactate from methylglyoxal
Step 1 of 2: lactoylglutathione lyase (EC 4.4.1.5). Genes: PT85_04280 (A0A0B3BRT0)
  (R)-S-lactoylglutathione = methylglyoxal + glutathione [RHEA:19069]
Step 2 of 2: hydroxyacylglutathione hydrolase (EC 3.1.2.6). Genes: gloB (PT85_03315, A0A0B3BQ18)
  an S-(2-hydroxyacyl)glutathione + H2O = a 2-hydroxy carboxylate + glutathione + H(+) [RHEA:21864]

Pathway: methylglyoxal degradation (secondary metabolite metabolism) in Pseudomonas flexibilis.
